Organism: Algoriphagus boseongensis. Proteins placed by automatic annotation (unreviewed entries).

Member: tRNA (guanine(46)-N(7))-methyltransferase (EC 2.1.1.33). Genes: trmB (DFQ04_0610, A0A4R6TA46)
  guanosine(46) in tRNA + S-adenosyl-L-methionine = N(7)-methylguanosine(46) in tRNA + S-adenosyl-L-homocysteine [RHEA:42708]

Pathway: N(7)-methylguanine-tRNA biosynthesis (trna modification) in Algoriphagus boseongensis.
